Organism: Pseudoxanthomonas composti. Proteins placed by automatic annotation (unreviewed entries).

Member: glycerol-3-phosphate dehydrogenase [NAD(P)(+)] (EC 1.1.1.94); glycerol-3-phosphate dehydrogenase (NAD(+)) (EC 1.1.1.8). Genes: gpsA (EPA99_08440, A0A4Q1JW82)
  sn-glycerol 3-phosphate + NAD(+) = dihydroxyacetone phosphate + NADH + H(+) [RHEA:11092]
  sn-glycerol 3-phosphate + NADP(+) = dihydroxyacetone phosphate + NADPH + H(+) [RHEA:11096]

Pathway: glycerophospholipid metabolism (membrane lipid metabolism) in Pseudoxanthomonas composti.
